Organism: Boechera stricta
Source: PlantRegMap
Method: promoter motif matches that lie in conserved elements or pass the FunTFBS conservation filter

Targets with a functional binding site (FunTFBS) (355):
Bostr.25993s0337, Bostr.0556s0524, Bostr.26833s0284, Bostr.18351s0439, Bostr.15697s0345, Bostr.20129s0541, Bostr.29223s0175, Bostr.2902s0233, Bostr.7128s0138, Bostr.7200s0143, Bostr.7200s0045, Bostr.20129s0152, Bostr.15697s0218, Bostr.3288s0053, Bostr.19424s0186, Bostr.26527s0391, Bostr.1460s0192, Bostr.30275s0440, Bostr.26527s0345, Bostr.7867s0959, Bostr.12659s0020, Bostr.24399s0014, Bostr.0124s0040, Bostr.5763s0085, Bostr.7128s0477,
Bostr.22252s0328, Bostr.0597s0171, Bostr.25219s0276, Bostr.17584s0010, Bostr.26527s0386, Bostr.13671s0387, Bostr.26675s0294, Bostr.29514s0002, Bostr.10199s0077, Bostr.19424s0567, Bostr.28243s0032, Bostr.25542s0145, Bostr.30057s0082, Bostr.7128s0025, Bostr.0568s0464, Bostr.7128s0641, Bostr.7200s0046, Bostr.0568s0154, Bostr.25219s0125, Bostr.10273s0462, Bostr.19424s0408, Bostr.2902s0218, Bostr.13129s0414, Bostr.22495s0006, Bostr.23794s0855,
Bostr.23794s0239, Bostr.19424s1011, Bostr.2570s0201, Bostr.13129s0404, Bostr.7867s0290, Bostr.25463s0247, Bostr.26959s0047, Bostr.13671s0272, Bostr.7867s1095, Bostr.3148s0043, Bostr.14419s0061, Bostr.2570s0095, Bostr.19424s0537, Bostr.3359s0106, Bostr.15654s0046, Bostr.0556s0456, Bostr.0568s0036, Bostr.23794s0710, Bostr.25219s0379, Bostr.13158s0282, Bostr.10273s0185, Bostr.7867s1259, Bostr.0697s0071, Bostr.7305s0021, Bostr.25542s0122,
Bostr.7867s1088, Bostr.29044s0019, Bostr.0568s0274, Bostr.29827s0274, Bostr.7867s0866, Bostr.22157s0027, Bostr.7365s0054, Bostr.2902s0257, Bostr.2570s0005, Bostr.0556s0328, Bostr.12659s0219, Bostr.9345s0001, Bostr.25993s0224, Bostr.2392s0060, Bostr.19424s0472, Bostr.7128s0231, Bostr.20129s0191, Bostr.12659s0373, Bostr.13671s0271, Bostr.30275s0155, Bostr.25570s0016, Bostr.25993s0077, Bostr.18473s0348, Bostr.19424s1098, Bostr.13175s0063,
Bostr.13175s0055, Bostr.29827s0058, Bostr.7867s0065, Bostr.2647s0002, Bostr.10273s0159, Bostr.7128s0164, Bostr.13129s0511, Bostr.12587s0004, Bostr.20903s0008, Bostr.0697s0010, Bostr.10273s0109, Bostr.0697s0021, Bostr.15774s0126, Bostr.25219s0245, Bostr.13129s0490, Bostr.26833s0763, Bostr.30275s0162, Bostr.19424s0853, Bostr.26527s0097, Bostr.7867s0634, Bostr.10273s0424, Bostr.7200s0071, Bostr.19424s0990, Bostr.3359s0146, Bostr.29223s0113,
Bostr.23794s0838, Bostr.11793s0004, Bostr.0556s0705, Bostr.0124s0048, Bostr.7867s0653, Bostr.7867s0516, Bostr.25993s0566, Bostr.5763s0067, Bostr.19424s1097, Bostr.20129s0051, Bostr.7867s0199, Bostr.10040s0249, Bostr.0568s0541, Bostr.28625s0320, Bostr.13129s0192, Bostr.20129s0224, Bostr.26675s0124, Bostr.20903s0129, Bostr.7365s0015, Bostr.26326s0005, Bostr.12659s0113, Bostr.1040s0013, Bostr.10273s0184, Bostr.22252s0189, Bostr.26675s0035,
Bostr.6864s0169, Bostr.13129s0058, Bostr.22252s0197, Bostr.18473s0260, Bostr.29514s0048, Bostr.25542s0210, Bostr.27991s0160, Bostr.27991s0076, Bostr.23794s0531, Bostr.25542s0007, Bostr.25219s0337, Bostr.3288s0032, Bostr.10689s0064, Bostr.20903s0166, Bostr.9345s0008, Bostr.3148s0167, Bostr.19424s0954, Bostr.23794s0206, Bostr.2983s0088, Bostr.19424s0991, Bostr.30275s0086, Bostr.6864s0229, Bostr.13671s0071, Bostr.7867s1299, Bostr.25219s0336,
Bostr.2570s0231, Bostr.19424s1010, Bostr.23794s0352, Bostr.3359s0096, Bostr.18473s0075, Bostr.13129s0448, Bostr.26833s0105, Bostr.0556s0367, Bostr.29223s0110, Bostr.26833s0777, Bostr.0697s0069, Bostr.18351s0073, Bostr.10689s0042, Bostr.26833s0446, Bostr.0697s0082, Bostr.1460s0031, Bostr.20055s0096, Bostr.23794s0711, Bostr.19424s0776, Bostr.19424s0120, Bostr.24399s0038, Bostr.23794s0024, Bostr.26675s0122, Bostr.0697s0054, Bostr.6864s0228,
Bostr.25219s0378, Bostr.20129s0446, Bostr.3288s0052, Bostr.10273s0458, Bostr.6769s0004, Bostr.26833s0399, Bostr.7867s1272, Bostr.7305s0083, Bostr.0597s0176, Bostr.7867s1399, Bostr.23794s0681, Bostr.18473s0195, Bostr.25219s0303, Bostr.25542s0215, Bostr.13129s0332, Bostr.13671s0331, Bostr.13129s0019, Bostr.2570s0028, Bostr.26527s0363, Bostr.20903s0041, Bostr.25542s0017, Bostr.3359s0030, Bostr.29223s0157, Bostr.10273s0459, Bostr.7867s0251,
Bostr.15697s0361, Bostr.13129s0107, Bostr.5763s0018, Bostr.7867s1283, Bostr.30057s0045, Bostr.21942s0016, Bostr.12659s0284, Bostr.20129s0461, Bostr.26833s0833, Bostr.13158s0186, Bostr.30275s0023, Bostr.6251s0075, Bostr.25219s0117, Bostr.26833s0650, Bostr.0597s0049, Bostr.7867s0973, Bostr.0597s0077, Bostr.13175s0035, Bostr.15697s0254, Bostr.19424s0697, Bostr.6864s0006, Bostr.23794s0476, Bostr.13671s0368, Bostr.14419s0062, Bostr.26675s0315,
Bostr.19424s0957, Bostr.26527s0302, Bostr.13158s0359, Bostr.18351s0019, Bostr.25542s0047, Bostr.26833s0720, Bostr.26833s0498, Bostr.19424s0688, Bostr.23794s0218, Bostr.29827s0208, Bostr.10273s0093, Bostr.26833s0260, Bostr.7867s1499, Bostr.26833s0406, Bostr.22252s0302, Bostr.28243s0068, Bostr.15697s0179, Bostr.25219s0256, Bostr.2983s0170, Bostr.0556s0397, Bostr.0568s0179, Bostr.18473s0270, Bostr.7867s0603, Bostr.10199s0013, Bostr.7867s0517,
Bostr.9345s0035, Bostr.0597s0103, Bostr.2199s0015, Bostr.22252s0329, Bostr.2128s0011, Bostr.6864s0289, Bostr.13129s0403, Bostr.25993s0506, Bostr.0556s0101, Bostr.19427s0008, Bostr.25463s0149, Bostr.1774s0016, Bostr.25993s0565, Bostr.7867s1251, Bostr.10273s0216, Bostr.23794s0664, Bostr.3751s0006, Bostr.7867s0029, Bostr.7867s0232, Bostr.7867s0449, Bostr.18351s0391, Bostr.30275s0169, Bostr.3148s0124, Bostr.7867s0601, Bostr.22157s0177,
Bostr.24561s0001, Bostr.23794s0319, Bostr.15697s0236, Bostr.23794s0665, Bostr.23794s0353, Bostr.7903s0139, Bostr.29827s0075, Bostr.5022s0036, Bostr.29827s0295, Bostr.26833s0891, Bostr.3359s0095, Bostr.22252s0131, Bostr.25993s0223, Bostr.0556s0523, Bostr.13158s0240, Bostr.25993s0046, Bostr.25542s0160, Bostr.26833s0285, Bostr.19424s0660, Bostr.7867s0715, Bostr.18351s0276, Bostr.19424s0420, Bostr.22252s0248, Bostr.28243s0025, Bostr.25219s0151,
Bostr.20129s0538, Bostr.26833s0015, Bostr.18473s0046, Bostr.23794s0619, Bostr.23794s0422, Bostr.0124s0016, Bostr.13083s0047, Bostr.25993s0154, Bostr.19424s0454, Bostr.7128s0024, Bostr.13129s0425, Bostr.12659s0374, Bostr.7128s0644, Bostr.23794s0502, Bostr.12302s0007, Bostr.27991s0013, Bostr.7867s0467, Bostr.13129s0057, Bostr.6758s0024, Bostr.3640s0040, Bostr.7867s1597, Bostr.25993s0547, Bostr.26833s0153, Bostr.25463s0156, Bostr.5763s0054,
Bostr.2570s0182, Bostr.19424s0077, Bostr.11793s0061, Bostr.29223s0041, Bostr.0597s0111

Targets with a motif in a conserved element (896):
Bostr.0124s0013, Bostr.0124s0014, Bostr.0124s0038, Bostr.0124s0173, Bostr.0124s0174, Bostr.0124s0181, Bostr.0556s0008, Bostr.0556s0047, Bostr.0556s0066, Bostr.0556s0067, Bostr.0556s0078, Bostr.0556s0094, Bostr.0556s0138, Bostr.0556s0139, Bostr.0556s0258, Bostr.0556s0265, Bostr.0556s0327, Bostr.0556s0331, Bostr.0556s0375, Bostr.0556s0478, Bostr.0556s0579, Bostr.0556s0585, Bostr.0556s0729, Bostr.0556s0750, Bostr.0556s0776,
Bostr.0556s0777, Bostr.0568s0015, Bostr.0568s0021, Bostr.0568s0024, Bostr.0568s0045, Bostr.0568s0068, Bostr.0568s0139, Bostr.0568s0141, Bostr.0568s0144, Bostr.0568s0149, Bostr.0568s0171, Bostr.0568s0183, Bostr.0568s0210, Bostr.0568s0211, Bostr.0568s0238, Bostr.0568s0239, Bostr.0568s0254, Bostr.0568s0260, Bostr.0568s0265, Bostr.0568s0277, Bostr.0568s0322, Bostr.0568s0349, Bostr.0568s0356, Bostr.0568s0373, Bostr.0568s0470,
Bostr.0568s0473, Bostr.0568s0477, Bostr.0568s0478, Bostr.0568s0496, Bostr.0568s0501, Bostr.0568s0521, Bostr.0568s0526, Bostr.0568s0531, Bostr.0568s0559, Bostr.0597s0014, Bostr.0597s0098, Bostr.0597s0100, Bostr.0597s0114, Bostr.0597s0122, Bostr.0697s0105, Bostr.0697s0114, Bostr.0697s0120, Bostr.0697s0133, Bostr.0697s0152, Bostr.0697s0153, Bostr.0899s0002, Bostr.10040s0012, Bostr.10040s0013, Bostr.10040s0028, Bostr.10040s0196,
Bostr.10040s0205, Bostr.10040s0212, Bostr.10040s0213, Bostr.10040s0241, Bostr.10040s0273, Bostr.10040s0299, Bostr.10058s0037, Bostr.10064s0046, Bostr.10064s0047, Bostr.10089s0024, Bostr.10089s0033, Bostr.10199s0059, Bostr.10199s0078, Bostr.10199s0118, Bostr.10273s0023, Bostr.10273s0046, Bostr.10273s0097, Bostr.10273s0168, Bostr.10273s0215, Bostr.10273s0234, Bostr.10273s0281, Bostr.10273s0285, Bostr.10273s0293, Bostr.10273s0323, Bostr.10273s0360,
Bostr.10273s0381, Bostr.10273s0396, Bostr.1040s0047, Bostr.1040s0058, Bostr.10689s0078, Bostr.10689s0096, Bostr.10689s0097, Bostr.10689s0119, Bostr.11793s0032, Bostr.11793s0043, Bostr.11793s0118, Bostr.11793s0127, Bostr.12302s0004, Bostr.12302s0083, Bostr.12302s0102, Bostr.12302s0141, Bostr.12645s0001, Bostr.12645s0002, Bostr.12645s0004, Bostr.12659s0006, Bostr.12659s0010, Bostr.12659s0021, Bostr.12659s0022, Bostr.12659s0029, Bostr.12659s0083,
Bostr.12659s0094, Bostr.12659s0100, Bostr.12659s0120, Bostr.12659s0129, Bostr.12659s0144, Bostr.12659s0198, Bostr.12659s0202, Bostr.12659s0204, Bostr.12659s0212, Bostr.12659s0295, Bostr.12659s0333, Bostr.12659s0334, Bostr.12659s0348, Bostr.12659s0362, Bostr.12659s0384, Bostr.12659s0421, Bostr.13083s0023, Bostr.13129s0050, Bostr.13129s0055, Bostr.13129s0106, Bostr.13129s0110, Bostr.13129s0115, Bostr.13129s0148, Bostr.13129s0162, Bostr.13129s0163,
Bostr.13129s0172, Bostr.13129s0173, Bostr.13129s0229, Bostr.13129s0241, Bostr.13129s0250, Bostr.13129s0255, Bostr.13129s0276, Bostr.13129s0277, Bostr.13129s0343, Bostr.13129s0362, Bostr.13129s0363, Bostr.13129s0369, Bostr.13129s0374, Bostr.13129s0410, Bostr.13129s0419, Bostr.13129s0472, Bostr.13129s0483, Bostr.13129s0494, Bostr.13158s0021, Bostr.13158s0061, Bostr.13158s0095, Bostr.13158s0096, Bostr.13158s0155, Bostr.13158s0179, Bostr.13158s0184,
Bostr.13158s0217, Bostr.13158s0272, Bostr.13158s0285, Bostr.13158s0289, Bostr.13158s0290, Bostr.13158s0294, Bostr.13158s0314, Bostr.13175s0015, Bostr.13175s0100, Bostr.13208s0005, Bostr.13208s0046, Bostr.13208s0047, Bostr.13218s0001, Bostr.13275s0001, Bostr.13404s0056, Bostr.13671s0001, Bostr.13671s0015, Bostr.13671s0048, Bostr.13671s0050, Bostr.13671s0052, Bostr.13671s0075, Bostr.13671s0104, Bostr.13671s0203, Bostr.13671s0254, Bostr.13671s0257,
Bostr.13671s0258, Bostr.13671s0278, Bostr.13671s0291, Bostr.13671s0370, Bostr.13671s0437, Bostr.13671s0446, Bostr.13671s0465, Bostr.14419s0068, Bostr.14419s0069, Bostr.1460s0029, Bostr.1460s0072, Bostr.1460s0076, Bostr.1460s0134, Bostr.1460s0135, Bostr.1460s0142, Bostr.1460s0163, Bostr.1460s0194, Bostr.14881s0010, Bostr.15697s0063, Bostr.15697s0068, Bostr.15697s0072, Bostr.15697s0085, Bostr.15697s0090, Bostr.15697s0117, Bostr.15697s0162,
Bostr.15697s0174, Bostr.15697s0175, Bostr.15697s0189, Bostr.15697s0244, Bostr.15697s0307, Bostr.15697s0367, Bostr.15697s0382, Bostr.15697s0410, Bostr.15697s0423, Bostr.15697s0450, Bostr.15697s0455, Bostr.15774s0039, Bostr.15774s0140, Bostr.15774s0166, Bostr.15774s0167, Bostr.15774s0233, Bostr.15774s0242, Bostr.15774s0245, Bostr.15774s0254, Bostr.16335s0020, Bostr.16335s0050, Bostr.16335s0073, Bostr.16335s0074, Bostr.17016s0010, Bostr.17584s0021,
Bostr.18351s0012, Bostr.18351s0027, Bostr.18351s0074, Bostr.18351s0092, Bostr.18351s0188, Bostr.18351s0195, Bostr.18351s0196, Bostr.18351s0253, Bostr.18351s0282, Bostr.18351s0311, Bostr.18351s0331, Bostr.18351s0333, Bostr.18351s0401, Bostr.18351s0422, Bostr.18351s0423, Bostr.18473s0032, Bostr.18473s0090, Bostr.18473s0094, Bostr.18473s0101, Bostr.18473s0104, Bostr.18473s0114, Bostr.18473s0129, Bostr.18473s0151, Bostr.18473s0238, Bostr.18473s0254,
Bostr.18473s0284, Bostr.18473s0347, Bostr.19046s0026, Bostr.19046s0043, Bostr.19046s0044, Bostr.19046s0068, Bostr.19046s0078, Bostr.19424s0037, Bostr.19424s0135, Bostr.19424s0200, Bostr.19424s0228, Bostr.19424s0255, Bostr.19424s0360, Bostr.19424s0361, Bostr.19424s0363, Bostr.19424s0427, Bostr.19424s0449, Bostr.19424s0526, Bostr.19424s0670, Bostr.19424s0705, Bostr.19424s0725, Bostr.19424s0740, Bostr.19424s0796, Bostr.19424s0820, Bostr.19424s0821,
Bostr.19424s0842, Bostr.19424s0848, Bostr.19424s0851, Bostr.19424s0866, Bostr.19424s0879, Bostr.19424s0888, Bostr.19424s0902, Bostr.19424s0905, Bostr.19424s0916, Bostr.19424s0917, Bostr.19424s0925, Bostr.19424s0969, Bostr.19424s1001, Bostr.19424s1013, Bostr.19424s1046, Bostr.19424s1057, Bostr.19424s1058, Bostr.19424s1092, Bostr.20055s0019, Bostr.20055s0042, Bostr.20055s0043, Bostr.20055s0075, Bostr.20055s0101, Bostr.20129s0001, Bostr.20129s0043,
Bostr.20129s0044, Bostr.20129s0160, Bostr.20129s0182, Bostr.20129s0209, Bostr.20129s0217, Bostr.20129s0226, Bostr.20129s0296, Bostr.20129s0308, Bostr.20129s0355, Bostr.20129s0390, Bostr.20129s0413, Bostr.20129s0454, Bostr.20129s0480, Bostr.20129s0534, Bostr.20129s0536, Bostr.2021s0033, Bostr.2021s0102, Bostr.2021s0132, Bostr.20505s0029, Bostr.20505s0042, Bostr.20505s0070, Bostr.20505s0075, Bostr.20505s0080, Bostr.20505s0105, Bostr.20505s0107,
Bostr.20505s0140, Bostr.20505s0141, Bostr.20903s0005, Bostr.20903s0062, Bostr.20903s0065, Bostr.20903s0103, Bostr.20903s0106, Bostr.20910s0009, Bostr.20910s0015, Bostr.2128s0084, Bostr.2128s0123, Bostr.2128s0127, Bostr.2128s0169, Bostr.21554s0008, Bostr.21942s0014, Bostr.2199s0002, Bostr.2199s0012, Bostr.22157s0008, Bostr.22157s0009, Bostr.22157s0050, Bostr.22157s0057, Bostr.22157s0106, Bostr.22157s0150, Bostr.22252s0040, Bostr.22252s0041,
Bostr.22252s0080, Bostr.22252s0081, Bostr.22252s0107, Bostr.22252s0108, Bostr.22252s0112, Bostr.22252s0127, Bostr.22252s0164, Bostr.22252s0188, Bostr.22252s0210, Bostr.22252s0251, Bostr.22252s0274, Bostr.22252s0278, Bostr.22252s0279, Bostr.22252s0321, Bostr.22252s0348, Bostr.23794s0058, Bostr.23794s0072, Bostr.23794s0115, Bostr.23794s0121, Bostr.23794s0157, Bostr.23794s0184, Bostr.23794s0185, Bostr.23794s0194, Bostr.23794s0262, Bostr.23794s0266,
Bostr.23794s0351, Bostr.23794s0357, Bostr.23794s0375, Bostr.23794s0387, Bostr.23794s0430, Bostr.23794s0436, Bostr.23794s0455, Bostr.23794s0474, Bostr.23794s0501, Bostr.23794s0543, Bostr.23794s0556, Bostr.23794s0577, Bostr.23794s0597, Bostr.23794s0598, Bostr.23794s0606, Bostr.23794s0607, Bostr.23794s0608, Bostr.23794s0623, Bostr.23794s0708, Bostr.23794s0713, Bostr.23794s0739, Bostr.23794s0773, Bostr.23794s0784, Bostr.23794s0809, Bostr.23794s0831,
Bostr.23794s0856, Bostr.23794s0857, Bostr.23997s0007, Bostr.24399s0001, Bostr.24399s0034, Bostr.24399s0036, Bostr.24399s0043, Bostr.24513s0061, Bostr.24513s0105, Bostr.24513s0106, Bostr.24513s0112, Bostr.24513s0138, Bostr.24513s0179, Bostr.24513s0180, Bostr.24513s0190, Bostr.24513s0209, Bostr.24513s0213, Bostr.24513s0217, Bostr.25219s0014, Bostr.25219s0037, Bostr.25219s0040, Bostr.25219s0061, Bostr.25219s0062, Bostr.25219s0069, Bostr.25219s0071,
Bostr.25219s0094, Bostr.25219s0223, Bostr.25219s0224, Bostr.25219s0226, Bostr.25219s0254, Bostr.25219s0271, Bostr.25219s0286, Bostr.25219s0287, Bostr.25219s0307, Bostr.25219s0394, Bostr.25219s0395, Bostr.25219s0413, Bostr.25219s0475, Bostr.25219s0476, Bostr.25219s0487, Bostr.25219s0509, Bostr.25219s0510, Bostr.25219s0511, Bostr.25219s0544, Bostr.25219s0545, Bostr.25301s0002, Bostr.25375s0024, Bostr.25463s0046, Bostr.25463s0081, Bostr.25463s0212,
Bostr.25463s0239, Bostr.25463s0271, Bostr.25463s0337, Bostr.25463s0394, Bostr.25463s0413, Bostr.25542s0012, Bostr.25542s0018, Bostr.25542s0092, Bostr.25542s0100, Bostr.25542s0110, Bostr.25542s0161, Bostr.25542s0176, Bostr.25542s0177, Bostr.25542s0189, Bostr.25542s0200, Bostr.25542s0230, Bostr.25570s0009, Bostr.25570s0013, Bostr.2570s0013, Bostr.2570s0064, Bostr.2570s0069, Bostr.2570s0101, Bostr.2570s0123, Bostr.2570s0127, Bostr.2570s0160,
Bostr.2570s0161, Bostr.2570s0164, Bostr.2570s0206, Bostr.2570s0241, Bostr.2570s0242, Bostr.2570s0268, Bostr.2570s0287, Bostr.25993s0003, Bostr.25993s0024, Bostr.25993s0060, Bostr.25993s0144, Bostr.25993s0145, Bostr.25993s0174, Bostr.25993s0181, Bostr.25993s0230, Bostr.25993s0233, Bostr.25993s0234, Bostr.25993s0243, Bostr.25993s0275, Bostr.25993s0284, Bostr.25993s0298, Bostr.25993s0360, Bostr.25993s0366, Bostr.25993s0367, Bostr.25993s0371,
Bostr.25993s0372, Bostr.25993s0388, Bostr.25993s0395, Bostr.25993s0515, Bostr.25993s0555, Bostr.26092s0002, Bostr.2618s0006, Bostr.2618s0009, Bostr.2618s0016, Bostr.2618s0027, Bostr.2618s0063, Bostr.26326s0063, Bostr.26326s0073, Bostr.26326s0093, Bostr.26527s0032, Bostr.26527s0055, Bostr.26527s0098, Bostr.26527s0131, Bostr.26527s0205, Bostr.26527s0206, Bostr.26527s0232, Bostr.26527s0243, Bostr.26527s0278, Bostr.26527s0285, Bostr.26527s0290,
Bostr.26527s0336, Bostr.26527s0349, Bostr.26527s0353, Bostr.26527s0355, Bostr.26527s0356, Bostr.26527s0359, Bostr.26527s0418, Bostr.26527s0441, Bostr.26527s0442, Bostr.26527s0471, Bostr.26675s0037, Bostr.26675s0071, Bostr.26675s0195, Bostr.26675s0208, Bostr.26675s0263, Bostr.26675s0321, Bostr.26675s0337, Bostr.26675s0415, Bostr.26675s0422, Bostr.26675s0436, Bostr.26675s0437, Bostr.2670s0001, Bostr.26833s0005, Bostr.26833s0072, Bostr.26833s0088,
Bostr.26833s0123, Bostr.26833s0141, Bostr.26833s0143, Bostr.26833s0151, Bostr.26833s0174, Bostr.26833s0180, Bostr.26833s0198, Bostr.26833s0236, Bostr.26833s0330, Bostr.26833s0338, Bostr.26833s0353, Bostr.26833s0383, Bostr.26833s0427, Bostr.26833s0428, Bostr.26833s0473, Bostr.26833s0509, Bostr.26833s0526, Bostr.26833s0557, Bostr.26833s0649, Bostr.26833s0677, Bostr.26833s0690, Bostr.26833s0697, Bostr.26833s0713, Bostr.26833s0718, Bostr.26833s0736,
Bostr.26833s0753, Bostr.26833s0772, Bostr.26833s0897, Bostr.26833s0902, Bostr.26833s0903, Bostr.26833s0921, Bostr.26833s0922, Bostr.26833s0942, Bostr.26833s0950, Bostr.26833s0952, Bostr.26959s0005, Bostr.26959s0046, Bostr.26959s0190, Bostr.26959s0205, Bostr.26959s0232, Bostr.26959s0336, Bostr.26959s0417, Bostr.26959s0435, Bostr.27895s0119, Bostr.27895s0168, Bostr.27991s0003, Bostr.27991s0019, Bostr.27991s0020, Bostr.27991s0026, Bostr.27991s0043,
Bostr.27991s0078, Bostr.27991s0097, Bostr.27991s0135, Bostr.28243s0040, Bostr.28243s0060, Bostr.28625s0015, Bostr.28625s0035, Bostr.28625s0075, Bostr.28625s0146, Bostr.28625s0178, Bostr.28625s0179, Bostr.28625s0188, Bostr.28625s0215, Bostr.28625s0248, Bostr.28625s0264, Bostr.28625s0295, Bostr.28625s0306, Bostr.28794s0002, Bostr.2902s0022, Bostr.2902s0028, Bostr.2902s0041, Bostr.2902s0043, Bostr.2902s0075, Bostr.2902s0112, Bostr.2902s0118,
Bostr.2902s0122, Bostr.2902s0137, Bostr.2902s0144, Bostr.2902s0165, Bostr.2902s0198, Bostr.2902s0220, Bostr.2902s0237, Bostr.2902s0266, Bostr.2902s0336, Bostr.2902s0356, Bostr.2902s0364, Bostr.29044s0040, Bostr.29044s0062, Bostr.29044s0102, Bostr.29044s0114, Bostr.29223s0082, Bostr.29223s0112, Bostr.29223s0136, Bostr.29223s0145, Bostr.29246s0012, Bostr.29268s0001, Bostr.29344s0005, Bostr.29344s0006, Bostr.29505s0024, Bostr.29827s0001,
Bostr.29827s0054, Bostr.29827s0244, Bostr.29827s0253, Bostr.29827s0263, Bostr.29827s0264, Bostr.29827s0268, Bostr.29827s0277, Bostr.2983s0049, Bostr.2983s0087, Bostr.2983s0144, Bostr.2983s0150, Bostr.2983s0205, Bostr.2983s0211, Bostr.30057s0038, Bostr.30275s0007, Bostr.30275s0075, Bostr.30275s0151, Bostr.30275s0195, Bostr.30275s0200, Bostr.30275s0240, Bostr.30275s0290, Bostr.30275s0291, Bostr.30275s0351, Bostr.30275s0475, Bostr.30275s0476,
Bostr.3053s0021, Bostr.3148s0011, Bostr.3148s0023, Bostr.3148s0027, Bostr.3148s0035, Bostr.3148s0075, Bostr.3148s0084, Bostr.3148s0086, Bostr.3148s0132, Bostr.3148s0166, Bostr.3148s0267, Bostr.3288s0018, Bostr.3288s0034, Bostr.3288s0073, Bostr.3288s0082, Bostr.3288s0089, Bostr.3288s0090, Bostr.3288s0102, Bostr.3288s0133, Bostr.3359s0046, Bostr.3359s0047, Bostr.3359s0089, Bostr.3359s0090, Bostr.3359s0135, Bostr.3359s0148,
Bostr.3359s0180, Bostr.3640s0003, Bostr.3640s0004, Bostr.3640s0055, Bostr.3640s0166, Bostr.3751s0003, Bostr.3751s0011, Bostr.4824s0024, Bostr.4824s0045, Bostr.4824s0055, Bostr.4824s0062, Bostr.4824s0069, Bostr.4824s0071, Bostr.4825s0015, Bostr.4825s0019, Bostr.5022s0010, Bostr.5022s0044, Bostr.5022s0053, Bostr.5022s0057, Bostr.5022s0058, Bostr.5022s0099, Bostr.5022s0101, Bostr.5022s0107, Bostr.5022s0108, Bostr.5022s0118,
Bostr.5224s0004, Bostr.5224s0023, Bostr.5325s0034, Bostr.5325s0110, Bostr.5325s0111, Bostr.5763s0013, Bostr.5763s0014, Bostr.5763s0031, Bostr.5763s0045, Bostr.5763s0080, Bostr.6251s0045, Bostr.6251s0059, Bostr.6251s0062, Bostr.6251s0130, Bostr.6251s0144, Bostr.6251s0161, Bostr.6251s0164, Bostr.6758s0017, Bostr.6758s0034, Bostr.6758s0079, Bostr.6864s0031, Bostr.6864s0036, Bostr.6864s0047, Bostr.6864s0048, Bostr.6864s0103,
Bostr.6864s0135, Bostr.6864s0138, Bostr.6864s0186, Bostr.6864s0200, Bostr.6864s0225, Bostr.6864s0232, Bostr.6864s0245, Bostr.6864s0249, Bostr.6864s0292, Bostr.7128s0015, Bostr.7128s0021, Bostr.7128s0074, Bostr.7128s0130, Bostr.7128s0153, Bostr.7128s0184, Bostr.7128s0240, Bostr.7128s0252, Bostr.7128s0258, Bostr.7128s0264, Bostr.7128s0265, Bostr.7128s0270, Bostr.7128s0284, Bostr.7128s0285, Bostr.7128s0300, Bostr.7128s0346,
Bostr.7128s0406, Bostr.7128s0461, Bostr.7128s0463, Bostr.7128s0530, Bostr.7128s0552, Bostr.7128s0606, Bostr.7128s0607, Bostr.7128s0608, Bostr.7128s0611, Bostr.7128s0612, Bostr.7128s0633, Bostr.7128s0634, Bostr.7128s0635, Bostr.7128s0678, Bostr.7128s0687, Bostr.7128s0691, Bostr.7200s0005, Bostr.7200s0030, Bostr.7200s0082, Bostr.7200s0095, Bostr.7305s0031, Bostr.7305s0087, Bostr.7365s0031, Bostr.7365s0055, Bostr.7365s0057,
Bostr.7867s0004, Bostr.7867s0030, Bostr.7867s0040, Bostr.7867s0073, Bostr.7867s0160, Bostr.7867s0208, Bostr.7867s0259, Bostr.7867s0298, Bostr.7867s0312, Bostr.7867s0337, Bostr.7867s0365, Bostr.7867s0499, Bostr.7867s0500, Bostr.7867s0512, Bostr.7867s0532, Bostr.7867s0567, Bostr.7867s0654, Bostr.7867s0675, Bostr.7867s0696, Bostr.7867s0701, Bostr.7867s0712, Bostr.7867s0732, Bostr.7867s0763, Bostr.7867s0799, Bostr.7867s0800,
Bostr.7867s0833, Bostr.7867s0834, Bostr.7867s0926, Bostr.7867s0927, Bostr.7867s0988, Bostr.7867s1084, Bostr.7867s1141, Bostr.7867s1157, Bostr.7867s1174, Bostr.7867s1225, Bostr.7867s1237, Bostr.7867s1261, Bostr.7867s1278, Bostr.7867s1330, Bostr.7867s1333, Bostr.7867s1389, Bostr.7867s1393, Bostr.7867s1398, Bostr.7867s1403, Bostr.7867s1407, Bostr.7867s1421, Bostr.7867s1423, Bostr.7867s1432, Bostr.7867s1434, Bostr.7867s1458,
Bostr.7867s1468, Bostr.7867s1469, Bostr.7867s1617, Bostr.7903s0021, Bostr.7903s0047, Bostr.7903s0075, Bostr.7903s0081, Bostr.7903s0109, Bostr.7903s0117, Bostr.7903s0131, Bostr.7903s0136, Bostr.8169s0001, Bostr.8169s0049, Bostr.8819s0095, Bostr.9345s0010, Bostr.9345s0043, Bostr.9345s0057, Bostr.9638s0033, Bostr.9638s0049, Bostr.9638s0072, Bostr.9638s0084

Regulon: Bostr.12302s0095 targets
